Organism: Decorospora gaudefroyi. Proteins placed by automatic annotation (unreviewed entries).

Sub-pathway: AMP from adenine
Step 1 of 1: adenine phosphoribosyltransferase (EC 2.4.2.7). Genes: BDW02DRAFT_106206 (A0A6A5K090)
  AMP + diphosphate = 5-phospho-alpha-D-ribose 1-diphosphate + adenine [RHEA:16609]

Sub-pathway: AMP from adenosine
Step 1 of 1: adenosine kinase (EC 2.7.1.20). Genes: BDW02DRAFT_567585 (A0A6A5KN71)
  adenosine + ATP = AMP + ADP + H(+) [RHEA:20824]

Pathway: AMP biosynthesis via salvage pathway (purine metabolism) in Decorospora gaudefroyi.
